A KEGG organism pathway
Organism: Nitrospira tepida (Prokaryotes > Bacteria > Nitrospirota > Nitrospira)
Projected from a reference pathway through KEGG orthologs, so not all of it need apply to this organism.

Reactions:
(S)-3-Hydroxyhexadecanoyl-CoA <=> 3-Oxopalmitoyl-CoA. (S)-3-Hydroxyhexadecanoyl-CoA + NAD+ <=> 3-Oxopalmitoyl-CoA + NADH + H+ (R04737, EC 1.1.1.35). Catalysed by 3-hydroxyacyl-CoA dehydrogenase: DNFV4_00355.
(S)-3-Hydroxytetradecanoyl-CoA <=> 3-Oxotetradecanoyl-CoA. (S)-3-Hydroxytetradecanoyl-CoA + NAD+ <=> 3-Oxotetradecanoyl-CoA + NADH (R04739, EC 1.1.1.35). Catalysed by 3-hydroxyacyl-CoA dehydrogenase: DNFV4_00355.
(S)-3-Hydroxydodecanoyl-CoA <=> 3-Oxododecanoyl-CoA. (S)-3-Hydroxydodecanoyl-CoA + NAD+ <=> 3-Oxododecanoyl-CoA + NADH + H+ (R04741, EC 1.1.1.35). Catalysed by 3-hydroxyacyl-CoA dehydrogenase: DNFV4_00355.
(S)-Hydroxydecanoyl-CoA <=> 3-Oxodecanoyl-CoA. (S)-Hydroxydecanoyl-CoA + NAD+ <=> 3-Oxodecanoyl-CoA + NADH + H+ (R04743, EC 1.1.1.35). Catalysed by 3-hydroxyacyl-CoA dehydrogenase: DNFV4_00355.
(S)-3-Hydroxyoctanoyl-CoA <=> 3-Oxooctanoyl-CoA. (S)-3-Hydroxyoctanoyl-CoA + NAD+ <=> 3-Oxooctanoyl-CoA + NADH + H+ (R04745, EC 1.1.1.35). Catalysed by 3-hydroxyacyl-CoA dehydrogenase: DNFV4_00355.
(S)-Hydroxyhexanoyl-CoA <=> 3-Oxohexanoyl-CoA. (S)-Hydroxyhexanoyl-CoA + NAD+ <=> 3-Oxohexanoyl-CoA + NADH + H+ (R04748, EC 1.1.1.35). Catalysed by 3-hydroxyacyl-CoA dehydrogenase: DNFV4_00355.
3-Oxohexanoyl-CoA <=> Butanoyl-CoA + Acetyl-CoA. Acetyl-CoA + Butanoyl-CoA <=> CoA + 3-Oxohexanoyl-CoA (R01177, EC 2.3.1.9). Catalysed by acetyl-CoA C-acetyltransferase: DNFV4_00344, DNFV4_00354.
(S)-3-Hydroxybutanoyl-CoA <=> Acetoacetyl-CoA. (S)-3-Hydroxybutanoyl-CoA + NAD+ <=> Acetoacetyl-CoA + NADH + H+ (R01975, EC 1.1.1.35). Catalysed by 3-hydroxyacyl-CoA dehydrogenase: DNFV4_00355.
Acetoacetyl-CoA <=> Acetyl-CoA. 2 Acetyl-CoA <=> CoA + Acetoacetyl-CoA (R00238, EC 2.3.1.9). Catalysed by acetyl-CoA C-acetyltransferase: DNFV4_00344, DNFV4_00354.
Hexadecanoic acid <=> Palmitoyl-CoA. ATP + Hexadecanoic acid + CoA <=> AMP + Palmitoyl-CoA + Diphosphate (R01280, EC 6.2.1.3). Catalysed by long-chain-fatty-acid---CoA ligase: DNFV4_00353.
Acyl-carrier protein + Long-chain fatty acid <=> Long-chain acyl-[acyl-carrier protein]. ATP + Long-chain fatty acid + Acyl-carrier protein <=> AMP + Diphosphate + Long-chain acyl-[acyl-carrier protein] (R01406, EC 6.2.1.20). Catalysed by acyl-[acyl-carrier-protein]-phospholipid O-acyltransferase / long-chain-fatty-acid--[acyl-carrier-protein] ligase: DNFV4_01502.
Primary alcohol <=> Aldehyde. Primary alcohol + NAD+ <=> Aldehyde + NADH + H+ (R00623, EC 1.1.1.1). Catalysed by alcohol dehydrogenase: DNFV4_04627; alcohol dehydrogenase, propanol-preferring: DNFV4_04174.
Oxidized rubredoxin => Reduced rubredoxin. 2 Reduced rubredoxin + NAD+ + H+ <=> 2 Oxidized rubredoxin + NADH (R02000, EC 1.18.1.3). Catalysed by 3-phenylpropionate/trans-cinnamate dioxygenase ferredoxin reductase component: DNFV4_00204.

Name of this pathway: Fatty acid degradation - Nitrospira tepida
KEGG pathway nti00071
Class: Metabolism > Lipid metabolism

Modules complete in this genome:
beta-Oxidation, acyl-CoA synthesis (M00086)
